Organism: Amborella trichopoda

Inferred computationally, by protein orthology, from the curated rice pathway; names of forms and residue numbers follow that pathway's proteins.

Steps:

(1) ent-sandaracopimaradiene synthase
Equation: ent-copalyl diphosphate -> ent-sandaracopimaradiene + PPi
Location: plastid stroma
Catalysed by: GA2, carbon-oxygen lyase activity, acting on phosphates (EC 4.2.3)
Where:
  ent-copalyl diphosphate = 5beta,9alpha,10alpha-labda-8(20),13-dien-15-yl diphosphate
  ent-sandaracopimaradiene = ent-sandaracopimara-8(14),15-diene

Members (1): GA2

These steps make up the pathway: Oryzalexin A-F biosynthesis
Plant Reactome R-ATR-1119371; GO: diterpene phytoalexin biosynthetic process (GO:0051502)

Parent pathway: Secondary metabolism